Pathway: Pyruvate metabolism - Agromyces protaetiae
KEGG pathway agf00620
Organism: Agromyces protaetiae (Prokaryotes > Bacteria > Actinomycetota > Agromyces)
The steps and any description are KEGG's general ones. This genome's genes are matched to them by orthology.
Class: Metabolism > Carbohydrate metabolism

Pyruvate oxidation, pyruvate => acetyl-CoA (module M00307, complete in this genome)
Step 1: Pyruvate + Thiamin diphosphate => 2-(alpha-Hydroxyethyl)thiamine diphosphate. Pyruvate + Thiamin diphosphate <=> 2-(alpha-Hydroxyethyl)thiamine diphosphate + CO2 (R00014, EC 1.2.4.1). Catalysed by pyruvate dehydrogenase E1 component: aceE (ET445_12885).
Step 2: 2-(alpha-Hydroxyethyl)thiamine diphosphate + Enzyme N6-(lipoyl)lysine <=> [Dihydrolipoyllysine-residue acetyltransferase] S-acetyldihydrolipoyllysine + Thiamin diphosphate (R03270, EC 1.2.4.1). Catalysed by pyruvate dehydrogenase E1 component: aceE.
Step 3: [Dihydrolipoyllysine-residue acetyltransferase] S-acetyldihydrolipoyllysine <=> Acetyl-CoA + Enzyme N6-(dihydrolipoyl)lysine. Acetyl-CoA + Enzyme N6-(dihydrolipoyl)lysine <=> CoA + [Dihydrolipoyllysine-residue acetyltransferase] S-acetyldihydrolipoyllysine (R02569, EC 2.3.1.12). Catalysed by pyruvate dehydrogenase E2 component (dihydrolipoyllysine-residue acetyltransferase): sucB (ET445_12775).
Alternative to steps 1-3: Pyruvate => Acetyl-CoA. Pyruvate + CoA + NAD+ <=> Acetyl-CoA + CO2 + NADH + H+ (R00209, EC 1.2.1.104). Catalysed by pyruvate dehydrogenase E1 component: aceE; dihydrolipoyl dehydrogenase: lpdA (ET445_12770), lpdA (ET445_05260); pyruvate dehydrogenase E2 component (dihydrolipoyllysine-residue acetyltransferase): sucB.
Step 4: Enzyme N6-(dihydrolipoyl)lysine <=> Enzyme N6-(lipoyl)lysine. Enzyme N6-(dihydrolipoyl)lysine + NAD+ <=> Enzyme N6-(lipoyl)lysine + NADH + H+ (R07618, EC 1.8.1.4). Catalysed by dihydrolipoyl dehydrogenase: lpdA.

CAM (Crassulacean acid metabolism), dark (module M00168, complete in this genome)
Step 1: Phosphoenolpyruvate + CO2 => Oxaloacetate. Orthophosphate + Oxaloacetate <=> H2O + Phosphoenolpyruvate + CO2 (R00345, EC 4.1.1.31). Catalysed by phosphoenolpyruvate carboxylase: ET445_01425.
Step 2: Oxaloacetate <=> (S)-Malate. (S)-Malate + NAD+ <=> Oxaloacetate + NADH + H+ (R00342, EC 1.1.1.37). Catalysed by malate dehydrogenase: ET445_06485.

Further reactions
Acetyl phosphate <=> Acetate. ATP + Acetate <=> ADP + Acetyl phosphate (R00315, EC 2.7.2.1). Catalysed by acetate kinase: ET445_16815.
Phosphoenolpyruvate => Pyruvate. ATP + Pyruvate <=> ADP + Phosphoenolpyruvate (R00200, EC 2.7.1.40). Catalysed by pyruvate kinase: pyk (ET445_11910).
Acetyl phosphate => Acetate. Acetyl phosphate + H2O <=> Acetate + Orthophosphate (R00317, EC 3.6.1.7). Catalysed by acylphosphatase: ET445_01300.
Acetyl-CoA + Formate <=> Pyruvate. Acetyl-CoA + Formate <=> CoA + Pyruvate (R00212, EC 2.3.1.54). Catalysed by formate C-acetyltransferase: pflB (ET445_14580).
Acetate <=> Acetyl adenylate. ATP + Acetate <=> Diphosphate + Acetyl adenylate (R00316, EC 6.2.1.1). Catalysed by acetyl-CoA synthetase: acs (ET445_04850), acs (ET445_16505).
Acetyl adenylate <=> Acetyl-CoA. Acetyl adenylate + CoA <=> AMP + Acetyl-CoA (R00236, EC 6.2.1.1). Catalysed by acetyl-CoA synthetase: acs.
Acetyl-CoA => Acetoacetyl-CoA. 2 Acetyl-CoA <=> CoA + Acetoacetyl-CoA (R00238, EC 2.3.1.9). Catalysed by acetyl-CoA C-acetyltransferase: ET445_14960.
Acetyl-CoA => (S)-Malate. (S)-Malate + CoA <=> Acetyl-CoA + H2O + Glyoxylate (R00472, EC 2.3.3.9). Catalysed by malate synthase: aceB (ET445_01145).
Pyruvate => Oxaloacetate. ATP + Pyruvate + HCO3- <=> ADP + Orthophosphate + Oxaloacetate (R00344, EC 6.4.1.1). Catalysed by pyruvate carboxylase: ET445_13500.
Pyruvate => Acetate. Pyruvate + Ubiquinone + H2O <=> Acetate + Ubiquinol + CO2 (R03145, EC 1.2.5.1). Catalysed by pyruvate dehydrogenase (quinone): ET445_09925.
Acetyl-CoA => Malonyl-CoA. ATP + Acetyl-CoA + HCO3- <=> ADP + Orthophosphate + Malonyl-CoA (R00742, EC 6.4.1.2). Catalysed by acetyl-CoA/propionyl-CoA/long-chain acyl-CoA carboxylase, biotin carboxylase, biotin carboxyl carrier protein: ET445_15975.
Acetyl-CoA => alpha-Isopropylmalate. alpha-Isopropylmalate + CoA <=> Acetyl-CoA + 3-Methyl-2-oxobutanoic acid + H2O (R01213, EC 2.3.3.13). Catalysed by 2-isopropylmalate synthase: leuA (ET445_13110).
Phosphoenolpyruvate => Pyruvate. Nucleoside triphosphate + Pyruvate <=> NDP + Phosphoenolpyruvate (R02320, EC 2.7.1.40). Catalysed by pyruvate kinase: pyk.
Oxaloacetate <=> Phosphoenolpyruvate. GTP + Oxaloacetate <=> GDP + Phosphoenolpyruvate + CO2 (R00431, EC 4.1.1.32). Catalysed by phosphoenolpyruvate carboxykinase (GTP): ET445_16215.
Oxaloacetate <=> Phosphoenolpyruvate. ITP + Oxaloacetate <=> IDP + Phosphoenolpyruvate + CO2 (R00726, EC 4.1.1.32). Catalysed by phosphoenolpyruvate carboxykinase (GTP): ET445_16215.
(S)-Malate <=> Fumarate. (S)-Malate <=> Fumarate + H2O (R01082, EC 4.2.1.2). Catalysed by fumarate hydratase, class II: ET445_09210.
(S)-Malate <=> Oxaloacetate. (S)-Malate + FAD <=> Oxaloacetate + FADH2 (R01257, EC 1.1.5.4). Catalysed by malate dehydrogenase (quinone): ET445_16675.
(S)-Lactate => Pyruvate. (S)-Lactate + 2 Ferricytochrome c <=> Pyruvate + 2 Ferrocytochrome c + 2 H+ (R00196, EC 1.1.2.3). Catalysed by L-lactate dehydrogenase (cytochrome): ET445_02685.
(S)-Lactate => Acetate. (S)-Lactate + Oxygen <=> Acetate + CO2 + H2O (R00319, EC 1.13.12.4). Catalysed by lactate 2-monooxygenase: ET445_03105.
Acetaldehyde <=> Acetate. Acetaldehyde + NAD+ + H2O <=> Acetate + NADH + H+ (R00710, EC 1.2.1.3). Catalysed by aldehyde dehydrogenase (NAD+): ET445_14775.
Ethanol <=> Acetaldehyde. Ethanol + NAD+ <=> Acetaldehyde + NADH + H+ (R00754, EC 1.1.1.1). Catalysed by alcohol dehydrogenase, propanol-preferring: ET445_13640.

Compounds on the reference map, across all species
Pyruvate; Acetyl-CoA; Acetate; Oxaloacetate; Succinate; Formate; Thiamin diphosphate; Phosphoenolpyruvate; Malonyl-CoA; Acetaldehyde; Fumarate; (S)-Malate; (S)-Lactate; Acetyl phosphate; (R)-Lactate; Acetoacetyl-CoA; (S)-Lactaldehyde; Ethanol; Methylglyoxal; (R)-Lactaldehyde; (R)-2-Hydroxybutane-1,2,4-tricarboxylate; (R)-2-Ethylmalate; alpha-Isopropylmalate; Acetylenedicarboxylate; (R)-S-Lactoylglutathione; 2-Hydroxyethylenedicarboxylate; 2-(alpha-Hydroxyethyl)thiamine diphosphate; Acetyl adenylate; 2-Propylmalate; Enzyme N6-(lipoyl)lysine; Enzyme N6-(dihydrolipoyl)lysine; [Dihydrolipoyllysine-residue acetyltransferase] S-acetyldihydrolipoyllysine

Modules complete in this genome
CAM (Crassulacean acid metabolism), dark (M00168)
Pyruvate oxidation, pyruvate => acetyl-CoA (M00307)

Related pathways
Glycolysis / Gluconeogenesis; Citrate cycle (TCA cycle); Fatty acid biosynthesis; Alanine, aspartate and glutamate metabolism; Glycine, serine and threonine metabolism; Valine, leucine and isoleucine biosynthesis; Lysine biosynthesis; Glyoxylate and dicarboxylate metabolism; Propanoate metabolism; Butanoate metabolism; Nicotinate and nicotinamide metabolism
